Protein homeostasis > ubiquitin-proteasome system > ubiquitin-fold protein conjugation > ubiquitin conjugation (ubiquitylation) > ubiquitin-ligase E3 activities > RBR-type E3 ligase activities > plant-specific E3 ubiquitin ligase (RSL/RFA)
Tarenaya hassleriana, MapMan bin assignment (PLAZA 5.0)

Identifier: 19.2.2.1.4.4.4
Parent bin: Protein homeostasis > ubiquitin-proteasome system > ubiquitin-fold protein conjugation > ubiquitin conjugation (ubiquitylation) > ubiquitin-ligase E3 activities > RBR-type E3 ligase activities

Genes assigned to this bin (5):
THA.LOC104810582, THA.LOC104810839, THA.LOC104810840, THA.LOC104811473, THA.LOC104819453
